MapMan bin: Coenzyme metabolism > iron-sulfur cluster assembly machinery > cytosolic CIA system > transfer phase > assembly factor (CIA1)
Species: Salvia bowleyana
Database: MapMan bin assignment (PLAZA 5.0)
Identifier: 7.11.3.2.1
Parent bin: Coenzyme metabolism > iron-sulfur cluster assembly machinery > cytosolic CIA system > transfer phase

Genes assigned to this bin (1):
- SalBow7G2666
